Glycine, serine and threonine metabolism - Lachnospiraceae bacterium KM106-2
KEGG pathway lbx00260
Organism: Lachnospiraceae bacterium KM106-2 (Prokaryotes > Bacteria > Clostridia > unclassified Lachnospiraceae)
Derived from the reference map by orthology, which does not show that the pathway is active here.
Class: Metabolism > Amino acid metabolism

## Threonine biosynthesis, aspartate => homoserine => threonine (module M00018, partly present)
1) L-Aspartate => 4-Phospho-L-aspartate. ATP + L-Aspartate <=> ADP + 4-Phospho-L-aspartate (R00480, EC 2.7.2.4). Catalysed by aspartate kinase: lbkm_3079.
2) 4-Phospho-L-aspartate => L-Aspartate 4-semialdehyde. L-Aspartate 4-semialdehyde + Orthophosphate + NADP+ <=> 4-Phospho-L-aspartate + NADPH + H+ (R02291, EC 1.2.1.11). Catalysed by aspartate-semialdehyde dehydrogenase: lbkm_2998.
3) L-Aspartate 4-semialdehyde <=> L-Homoserine. L-Homoserine + NAD+ <=> L-Aspartate 4-semialdehyde + NADH + H+ (R01773, EC 1.1.1.3). Catalysed by homoserine dehydrogenase: lbkm_3081. Alternatively: L-Homoserine + NADP+ <=> L-Aspartate 4-semialdehyde + NADPH + H+ (R01775, EC 1.1.1.3). Catalysed by homoserine dehydrogenase: lbkm_3081.
4) L-Homoserine => O-Phospho-L-homoserine. Reaction R01771. No gene is listed for this step.
5) O-Phospho-L-homoserine => L-Threonine. O-Phospho-L-homoserine + H2O <=> L-Threonine + Orthophosphate (R01466, EC 4.2.3.1). Catalysed by threonine synthase: lbkm_2780.

## Serine biosynthesis, glycerate-3P => serine (module M00020, partly present)
1) 3-Phospho-D-glycerate <=> 3-Phosphonooxypyruvate. 3-Phospho-D-glycerate + NAD+ <=> 3-Phosphonooxypyruvate + NADH + H+ (R01513, EC 1.1.1.95). Catalysed by D-3-phosphoglycerate dehydrogenase / 2-oxoglutarate reductase: lbkm_2678.
2) 3-Phosphonooxypyruvate <=> O-Phospho-L-serine. O-Phospho-L-serine + 2-Oxoglutarate <=> 3-Phosphonooxypyruvate + L-Glutamate (R04173, EC 2.6.1.52). Catalysed by phosphoserine aminotransferase: lbkm_2679.
3) O-Phospho-L-serine => L-Serine. Reaction R00582. No gene is listed for this step.

## Further reactions
  Glycine <=> L-Serine. 5,10-Methylenetetrahydrofolate + Glycine + H2O <=> Tetrahydrofolate + L-Serine (R00945, EC 2.1.2.1). Catalysed by glycine hydroxymethyltransferase: lbkm_2745.
  L-Serine => Pyruvate. L-Serine <=> Pyruvate + Ammonia (R00220, EC 4.3.1.17, 4.3.1.19). Catalysed by L-serine dehydratase: lbkm_0448, lbkm_2716, lbkm_2717, lbkm_2969, lbkm_2970; threonine dehydratase: lbkm_0789.
  L-Threonine <=> Glycine. L-Threonine <=> Glycine + Acetaldehyde (R00751, EC 4.1.2.48). Catalysed by threonine aldolase: lbkm_0455.
  Glycine <=> L-Allothreonine. L-Allothreonine <=> Glycine + Acetaldehyde (R06171, EC 4.1.2.48). Catalysed by threonine aldolase: lbkm_0455.
  L-Threonine => 2-Oxobutanoate. L-Threonine <=> 2-Oxobutanoate + Ammonia (R00996, EC 4.3.1.19). Catalysed by threonine dehydratase: lbkm_0789.
  L-Serine => Phosphatidylserine. CDP-diacylglycerol + L-Serine <=> CMP + Phosphatidylserine (R01800, EC 2.7.8.8). Catalysed by CDP-diacylglycerol---serine O-phosphatidyltransferase: lbkm_4127.
  L-Serine => L-Tryptophan. L-Serine + Indoleglycerol phosphate <=> L-Tryptophan + D-Glyceraldehyde 3-phosphate + H2O (R02722, EC 4.2.1.20). Catalysed by tryptophan synthase alpha chain: lbkm_1323; tryptophan synthase beta chain: lbkm_1324; tryptophan synthase beta chain: lbkm_0471.
  D-Glycerate <=> Hydroxypyruvate. D-Glycerate + NAD+ <=> Hydroxypyruvate + NADH + H+ (R01388, EC 1.1.1.29). Catalysed by glycerate dehydrogenase: lbkm_3603.
  D-Glycerate => 2-Phospho-D-glycerate. D-Glycerate + ATP <=> 2-Phospho-D-glycerate + ADP (R08572, EC 2.7.1.165). Catalysed by glycerate 2-kinase: lbkm_1469.
  2-Phospho-D-glycerate <=> 3-Phospho-D-glycerate (R01518, EC 5.4.2.11, 5.4.2.12). Catalysed by 2,3-bisphosphoglycerate-dependent phosphoglycerate mutase: lbkm_1944, lbkm_2096; 2,3-bisphosphoglycerate-independent phosphoglycerate mutase: lbkm_0636; 2,3-bisphosphoglycerate-independent phosphoglycerate mutase: lbkm_3080.
